Organism: Sagittula P11, genome GCF_002814095.1 (Alphaproteobacteria); 7 of 12 orthologous groups of one pathway present.

- RlmE, 23S rRNA U2552 (ribose-2'-O)-methylase RlmE/FtsJ (COG0293; EC 2.1.1.166): CDO87_RS20410 (WP_100930484.1, 236 aa)
  uridine(2552) in 23S rRNA + S-adenosyl-L-methionine = 2'-O-methyluridine(2552) in 23S rRNA + S-adenosyl-L-homocysteine + H(+)
- RlmH, 23S rRNA pseudoU1915 N3-methylase RlmH (COG1576; EC 2.1.1.177): CDO87_RS06810 (WP_100928083.1, 156 aa)
  pseudouridine(1915) in 23S rRNA + S-adenosyl-L-methionine = N(3)-methylpseudouridine(1915) in 23S rRNA + S-adenosyl-L-homocysteine + H(+)
- RlmJ, 23S rRNA A2030 N6-methylase RlmJ (COG2961; EC 2.1.1.266): CDO87_RS16825 (WP_100929850.1, 267 aa)
  adenosine(2030) in 23S rRNA + S-adenosyl-L-methionine = N(6)-methyladenosine(2030) in 23S rRNA + S-adenosyl-L-homocysteine + H(+)
- RlmK, 23S rRNA G2069 N7-methylase RlmK or C1962 C5-methylase RlmI (COG1092; EC 2.1.1.264): CDO87_RS20650 (WP_100930526.1, 406 aa)
  guanosine(2069) in 23S rRNA + S-adenosyl-L-methionine = N(2)-methylguanosine(2069) in 23S rRNA + S-adenosyl-L-homocysteine + H(+)
- RlmL, 23S rRNA G2445 N2-methylase RlmL (COG0116; EC 2.1.1.173): CDO87_RS05635 (WP_198521825.1, 367 aa)
  guanosine(2445) in 23S rRNA + S-adenosyl-L-methionine = N(2)-methylguanosine(2445) in 23S rRNA + S-adenosyl-L-homocysteine + H(+)
- RlmN, 23S rRNA A2503 and tRNA A37 adenine C2-methylase RlmN (COG0820; EC 2.1.1.192): CDO87_RS09585 (WP_100930906.1, 395 aa)
  (1) adenosine(2503) in 23S rRNA + 2 reduced [2Fe-2S]-[ferredoxin] + 2 S-adenosyl-L-methionine = 2-methyladenosine(2503) in 23S rRNA + 5'-deoxyadenosine + L-methionine + 2 oxidized [2Fe-2S]-[ferredoxin] + S-adenosyl-L-homocysteine. (2) adenosine(37) in tRNA + 2 reduced [2Fe-2S]-[ferredoxin] + 2 S-adenosyl-L-methionine = 2-methyladenosine(37) in tRNA + 5'-deoxyadenosine + L-methionine + 2 oxidized [2Fe-2S]-[ferredoxin] + S-adenosyl-L-homocysteine
- RluA, 23S rRNA- or tRNA-specific pseudouridine synthase RluA (COG0564; EC 5.4.99.28;EC 5.4.99.29): CDO87_RS04800 (WP_100927718.1, 214 aa), CDO87_RS07815 (WP_100928263.1, 347 aa), CDO87_RS16675 (WP_100929821.1, 342 aa)
  uridine(32) in tRNA = pseudouridine(32) in tRNA; uridine(746) in 23S rRNA = pseudouridine(746) in 23S rRNA
Not found in this genome: RlmF (COG3129), RlmM (COG2933), RlhA (COG0826), MrnC (COG1939), YhaM (COG3481)

Pathway or system: 23S rRNA modification.
